A KEGG organism pathway
Organism: Virgibacillus salidurans (Prokaryotes > Bacteria > Bacilli > Virgibacillus)
The steps and any description are KEGG's general ones. This genome's genes are matched to them by orthology.

[Genes]
- KFZ58_16255: amino acid racemase [K01779; EC 5.1.1.13]

The pathway described above: Nonribosomal peptide structures - Virgibacillus salidurans
KEGG pathway vik01054
Class: Metabolism > Metabolism of terpenoids and polyketides
